Pathway: Pyruvate metabolism - Dasypus novemcinctus (nine-banded armadillo)
KEGG pathway dnm00620
Organism: Dasypus novemcinctus (nine-banded armadillo) (Eukaryotes > Animals > Mammals > other Eutheria)
The steps and any description are KEGG's general ones. This genome's genes are matched to them by orthology.
Class: Metabolism > Carbohydrate metabolism

Pyruvate oxidation, pyruvate => acetyl-CoA (module M00307, complete in this genome):
(1) Pyruvate + Thiamin diphosphate => 2-(alpha-Hydroxyethyl)thiamine diphosphate. Pyruvate + Thiamin diphosphate <=> 2-(alpha-Hydroxyethyl)thiamine diphosphate + CO2 (R00014, EC 1.2.4.1). Catalysed by pyruvate dehydrogenase E1 component subunit alpha: PDHA2 (101428548), PDHA1 (101433940); pyruvate dehydrogenase E1 component subunit beta: PDHB (101418524).
(2) 2-(alpha-Hydroxyethyl)thiamine diphosphate + Enzyme N6-(lipoyl)lysine <=> [Dihydrolipoyllysine-residue acetyltransferase] S-acetyldihydrolipoyllysine + Thiamin diphosphate (R03270, EC 1.2.4.1). Catalysed by pyruvate dehydrogenase E1 component subunit alpha: PDHA2, PDHA1; pyruvate dehydrogenase E1 component subunit beta: PDHB.
(3) [Dihydrolipoyllysine-residue acetyltransferase] S-acetyldihydrolipoyllysine <=> Acetyl-CoA + Enzyme N6-(dihydrolipoyl)lysine. Acetyl-CoA + Enzyme N6-(dihydrolipoyl)lysine <=> CoA + [Dihydrolipoyllysine-residue acetyltransferase] S-acetyldihydrolipoyllysine (R02569, EC 2.3.1.12). Catalysed by pyruvate dehydrogenase E2 component (dihydrolipoyllysine-residue acetyltransferase): DLAT (101423196).
  Alternative to steps 1-3: Pyruvate => Acetyl-CoA. Pyruvate + CoA + NAD+ <=> Acetyl-CoA + CO2 + NADH + H+ (R00209, EC 1.2.1.104). Catalysed by pyruvate dehydrogenase E1 component subunit alpha: PDHA2, PDHA1; pyruvate dehydrogenase E1 component subunit beta: PDHB; dihydrolipoyl dehydrogenase: DLD (101436011); pyruvate dehydrogenase E2 component (dihydrolipoyllysine-residue acetyltransferase): DLAT.
(4) Enzyme N6-(dihydrolipoyl)lysine <=> Enzyme N6-(lipoyl)lysine. Enzyme N6-(dihydrolipoyl)lysine + NAD+ <=> Enzyme N6-(lipoyl)lysine + NADH + H+ (R07618, EC 1.8.1.4). Catalysed by dihydrolipoyl dehydrogenase: DLD.

Further reactions:
  (S)-Malate <=> Pyruvate + CO2. (S)-Malate + NADP+ <=> Pyruvate + CO2 + NADPH + H+ (R00216, EC 1.1.1.40). Catalysed by malate dehydrogenase (oxaloacetate-decarboxylating)(NADP+): ME1 (101434030), ME3 (101439241).
  Oxaloacetate <=> (S)-Malate. (S)-Malate + NAD+ <=> Oxaloacetate + NADH + H+ (R00342, EC 1.1.1.37). Catalysed by malate dehydrogenase: MDH1 (101418646); malate dehydrogenase: MDH2 (101422462).
  Phosphoenolpyruvate => Pyruvate. ATP + Pyruvate <=> ADP + Phosphoenolpyruvate (R00200, EC 2.7.1.40). Catalysed by pyruvate kinase: PKM (101431702); pyruvate kinase isozymes R/L: PKLR (101436765).
  Acetyl phosphate => Acetate. Acetyl phosphate + H2O <=> Acetate + Orthophosphate (R00317, EC 3.6.1.7). Catalysed by acylphosphatase: ACYP1 (101429298), ACYP2 (101443021).
  Acetyl-CoA => Acetate. Acetyl-CoA + H2O <=> CoA + Acetate (R00227, EC 3.1.2.1). Catalysed by acetyl-CoA hydrolase: ACOT12 (101437381).
  Acetate <=> Acetyl adenylate. ATP + Acetate <=> Diphosphate + Acetyl adenylate (R00316, EC 6.2.1.1). Catalysed by acetyl-CoA synthetase: ACSS1 (101435576), ACSS2 (101436667).
  Acetyl adenylate <=> Acetyl-CoA. Acetyl adenylate + CoA <=> AMP + Acetyl-CoA (R00236, EC 6.2.1.1). Catalysed by acetyl-CoA synthetase: ACSS1, ACSS2.
  Acetyl-CoA => Acetoacetyl-CoA. 2 Acetyl-CoA <=> CoA + Acetoacetyl-CoA (R00238, EC 2.3.1.9). Catalysed by acetyl-CoA C-acetyltransferase: ACAT1 (101417664), ACAT2 (101423463).
  (S)-Malate <=> Pyruvate. (S)-Malate + NAD+ <=> Pyruvate + CO2 + NADH + H+ (R00214, EC 1.1.1.38). Catalysed by malate dehydrogenase (oxaloacetate-decarboxylating): ME2 (101426709).
  Pyruvate => Oxaloacetate. ATP + Pyruvate + HCO3- <=> ADP + Orthophosphate + Oxaloacetate (R00344, EC 6.4.1.1). Catalysed by pyruvate carboxylase: PC (101422458).
  Acetyl-CoA => Malonyl-CoA. ATP + Acetyl-CoA + HCO3- <=> ADP + Orthophosphate + Malonyl-CoA (R00742, EC 6.4.1.2). Catalysed by acetyl-CoA carboxylase / biotin carboxylase 2: ACACB (101426352); acetyl-CoA carboxylase / biotin carboxylase 1: ACACA (101441439).
  (R)-Lactate => Pyruvate. (R)-Lactate + 2 Ferricytochrome c <=> Pyruvate + 2 Ferrocytochrome c + 2 H+ (R00197, EC 1.1.2.4). Catalysed by D-lactate dehydrogenase (cytochrome): LDHD (101436604).
  Phosphoenolpyruvate => Pyruvate. Nucleoside triphosphate + Pyruvate <=> NDP + Phosphoenolpyruvate (R02320, EC 2.7.1.40). Catalysed by pyruvate kinase: PKM; pyruvate kinase isozymes R/L: PKLR.
  Oxaloacetate <=> Phosphoenolpyruvate. GTP + Oxaloacetate <=> GDP + Phosphoenolpyruvate + CO2 (R00431, EC 4.1.1.32). Catalysed by phosphoenolpyruvate carboxykinase (GTP): PCK1 (101424098), PCK2 (101435185).
  Oxaloacetate <=> Phosphoenolpyruvate. ITP + Oxaloacetate <=> IDP + Phosphoenolpyruvate + CO2 (R00726, EC 4.1.1.32). Catalysed by phosphoenolpyruvate carboxykinase (GTP): PCK1, PCK2.
  (S)-Malate <=> Fumarate. (S)-Malate <=> Fumarate + H2O (R01082, EC 4.2.1.2). Catalysed by fumarate hydratase, class II: FH (101432773).
  (S)-Lactate <=> Pyruvate. (S)-Lactate + NAD+ <=> Pyruvate + NADH + H+ (R00703, EC 1.1.1.27). Catalysed by L-lactate dehydrogenase: 101418090, 101420965, LDHC (101433367), LDHA (101433806), 101440370, 101441375, LDHB (101441788), 101443258, 101445802.
  Ethanol <=> Acetaldehyde. Ethanol + NADP+ <=> Acetaldehyde + NADPH + H+ (R00746, EC 1.1.1.2). Catalysed by alcohol dehydrogenase (NADP+): AKR1A1 (101438475).
  Acetaldehyde <=> Acetate. Acetaldehyde + NAD+ + H2O <=> Acetate + NADH + H+ (R00710, EC 1.2.1.3). Catalysed by aldehyde dehydrogenase (NAD+): ALDH3A2 (101423624), ALDH1B1 (101436138), ALDH2 (101443870); aldehyde dehydrogenase family 9 member A1: ALDH9A1 (101425023); aldehyde dehydrogenase family 7 member A1: ALDH7A1 (101415015).
  Ethanol <=> Acetaldehyde. Ethanol + NAD+ <=> Acetaldehyde + NADH + H+ (R00754, EC 1.1.1.1). Catalysed by S-(hydroxymethyl)glutathione dehydrogenase / alcohol dehydrogenase: ADH5 (101422665); alcohol dehydrogenase 1/7: 101415436, 101419218, 101419653, 101419877, 101420379, 101420754, 101421477, 101421982, 101425981, 101426418, 101429291; alcohol dehydrogenase 4: ADH4 (101422220).
  (R)-S-Lactoylglutathione => (R)-Lactate. (R)-S-Lactoylglutathione + H2O <=> Glutathione + (R)-Lactate (R01736, EC 3.1.2.6). Catalysed by hydroxyacylglutathione hydrolase: HAGH (101411902).
  (R)-Lactaldehyde <=> Methylglyoxal. (R)-Lactaldehyde + NAD+ <=> Methylglyoxal + NADH + H+ (R02527, EC 1.1.1.79). Catalysed by glyoxylate/hydroxypyruvate reductase: GRHPR (101411299).
  (R)-S-Lactoylglutathione <=> Methylglyoxal. (R)-S-Lactoylglutathione <=> Glutathione + Methylglyoxal (R02530, EC 4.4.1.5). Catalysed by lactoylglutathione lyase: 101430998, GLO1 (101436708).

Compounds on the reference map, across all species:
Pyruvate; Acetyl-CoA; Acetate; Oxaloacetate; Succinate; Formate; Thiamin diphosphate; Phosphoenolpyruvate; Malonyl-CoA; Acetaldehyde; Fumarate; (S)-Malate; (S)-Lactate; Acetyl phosphate; (R)-Lactate; Acetoacetyl-CoA; (S)-Lactaldehyde; Ethanol; Methylglyoxal; (R)-Lactaldehyde; (R)-2-Hydroxybutane-1,2,4-tricarboxylate; (R)-2-Ethylmalate; alpha-Isopropylmalate; Acetylenedicarboxylate; (R)-S-Lactoylglutathione; 2-Hydroxyethylenedicarboxylate; 2-(alpha-Hydroxyethyl)thiamine diphosphate; Acetyl adenylate; 2-Propylmalate; Enzyme N6-(lipoyl)lysine; Enzyme N6-(dihydrolipoyl)lysine; [Dihydrolipoyllysine-residue acetyltransferase] S-acetyldihydrolipoyllysine

Modules complete in this genome:
  Pyruvate oxidation, pyruvate => acetyl-CoA (M00307)

Related pathways:
  Glycolysis / Gluconeogenesis; Citrate cycle (TCA cycle); Fatty acid biosynthesis; Alanine, aspartate and glutamate metabolism; Glycine, serine and threonine metabolism; Valine, leucine and isoleucine biosynthesis; Lysine biosynthesis; Glyoxylate and dicarboxylate metabolism; Propanoate metabolism; Butanoate metabolism; Nicotinate and nicotinamide metabolism
